One subsystem of Gut microbiome atlas model msp_1091, a genome-scale metabolic model of unclassified Evtepia (metagenomic species pangenome msp_1091): 4 reactions.
The model file names no subsystems; reactions are grouped by the subsystem or pathway that their identifiers have in BiGG, VMH, KEGG or MetaCyc, so a group may be only a fragment of its pathway.

1. 5-Dehydro-4-deoxy-D-glucarate tartronate-semialdehyde-lyase, EC 4.1.2.20
   5-Dehydro-4-deoxy-D-glucarate ⇌ Pyruvate + Tartronate semialdehyde  (cytosol)

2. rxn02346, EC 4.1.2.20
   Pyruvate + Tartronate semialdehyde ⇌ 2-Dehydro-3-deoxy-D-glucarate  (cytosol)

3. D-Glucuronolactone:NAD+ oxidoreductase, EC 1.2.1.3
   2 H2O + NAD + Glucurone → NADH + 3 H+ + D-Glucarate  (cytosol)

4. rxn07489, EC 3.1.3.-
   H2O + L-Galactose 1-phosphate → Phosphate + H+ + L-Galactose  (cytosol)

Subsystem: Ascorbate and aldarate metabolism